A KEGG organism pathway
Organism: Pseudomonas thivervalensis (Prokaryotes > Bacteria > other Gammaproteobacteria > Pseudomonas)
The steps and any description are KEGG's general ones. This genome's genes are matched to them by orthology.
Only part of this genome's gene assignments is listed here.

[Reactions]
D-Xylulose <=> D-Xylulose 5-phosphate. ATP + D-Xylulose <=> ADP + D-Xylulose 5-phosphate (R01639, EC 2.7.1.17). Catalysed by xylulokinase: xylB (CE140_04130).
D-Glucose 1-phosphate => UDP-glucose. UTP + D-Glucose 1-phosphate <=> Diphosphate + UDP-glucose (R00289, EC 2.7.7.9). Catalysed by UTP--glucose-1-phosphate uridylyltransferase: galU (CE140_01855).
D-Xylose <=> D-Xylulose (R01432, EC 5.3.1.5). Catalysed by xylose isomerase: xylA (CE140_03055).

This pathway is Pentose and glucuronate interconversions - Pseudomonas thivervalensis.
KEGG pathway pthv00040
Class: Metabolism > Carbohydrate metabolism
